CPVL
Organism: Rattus norvegicus (translated from human by orthology)
Evidence: text mining, prediction, high-throughput screens or automatic expansion of pathway diagrams; not curated as such by hand
Identifier: Q4QR71
Protein name: Probable serine carboxypeptidase CPVL

Text-mined or predicted regulation:
- Transcription factors without a cited paper, each regulates transcription of CPVL: A0A8I5ZMQ8, Esr1, Foxa1, Gata3, Hnf4a, Prdm14, Tfap2c, Tp53 [PAZAR, DoRothEA confidence D]; A6IBW0, Ep300, Gata2, Jund, Max, Myc, Tal1 [ENCODE-distal]; Hhex, Rara, Zzz3 [ReMap, DoRothEA confidence D]; Mitf, Spi1 [ARACNe-GTEx, PAZAR, DoRothEA confidence D]; Sox10 [JASPAR, ReMap, DoRothEA confidence C]